(R)-pantothenate biosynthesis in Caballeronia catudaia

Class: Cofactor biosynthesis. Proteins placed by automatic annotation (unreviewed entries).

Sub-pathway: (R)-pantoate from 3-methyl-2-oxobutanoate
Step 1 of 2: 3-methyl-2-oxobutanoate hydroxymethyltransferase (EC 2.1.2.11). Genes: panB (AWB75_01799, A0A158A658)
  (6R)-5,10-methylene-5,6,7,8-tetrahydrofolate + 3-methyl-2-oxobutanoate + H2O = 2-dehydropantoate + (6S)-5,6,7,8-tetrahydrofolate [RHEA:11824]
Step 2 of 2: 2-dehydropantoate 2-reductase (EC 1.1.1.169). Genes: AWB75_01165 (A0A157ZT55), AWB75_01438 (A0A157ZYZ6), AWB75_02887 (A0A158B1S2), AWB75_04607 (A0A158C7X2), AWB75_05041 (A0A158CF24), AWB75_05477 (A0A158CNX7), AWB75_05780 (A0A158CW02)
  (R)-pantoate + NADP(+) = 2-dehydropantoate + NADPH + H(+) [RHEA:16233]

Sub-pathway: beta-alanine from L-aspartate
Step 1 of 1: aspartate 1-decarboxylase (EC 4.1.1.11). Genes: panD (AWB75_04208, A0A158BYN6)
  L-aspartate + H(+) = beta-alanine + CO2 [RHEA:19497]

Sub-pathway: (R)-pantothenate from (R)-pantoate and beta-alanine
Step 1 of 1: pantoate--beta-alanine ligase (AMP-forming) (EC 6.3.2.1). Genes: panC (AWB75_04209, A0A158C0R8)
  (R)-pantoate + beta-alanine + ATP = (R)-pantothenate + AMP + diphosphate + H(+) [RHEA:10912]
